LOC_Os06g09390 targets (part 8 of 9)
Oryza sativa Japonica Group, PlantRegMap

Genes with the motif in their promoter, continued:
LOC_Os10g01060, LOC_Os05g15600, LOC_Os12g09080, LOC_Os03g14860, LOC_Os01g55850, LOC_Os07g42354, LOC_Os08g38160, LOC_Os04g04410, LOC_Os01g09750, LOC_Os05g08110, LOC_Os09g15400, LOC_Os01g46800, LOC_Os09g15540, LOC_Os03g57040, LOC_Os07g29480, LOC_Os07g33280, LOC_Os09g28070, LOC_Os01g14440, LOC_Os03g61500, LOC_Os11g43920, LOC_Os04g42270, LOC_Os09g19570, LOC_Os06g21430, LOC_Os09g37830, LOC_Os08g17630,
LOC_Os07g14260, LOC_Os01g50230, LOC_Os01g38030, LOC_Os12g22900, LOC_Os11g33170, LOC_Os01g62530, LOC_Os04g12790, LOC_Os05g48790, LOC_Os09g20570, LOC_Os07g18520, LOC_Os06g49330, LOC_Os03g19980, LOC_Os12g07480, ChrSy.fgenesh.gene.51, LOC_Os03g37180, LOC_Os03g08320, LOC_Os11g43770, LOC_Os08g10280, LOC_Os05g25120, ChrUn.fgenesh.gene.92, LOC_Os08g44124, LOC_Os08g19930, LOC_Os03g63410, LOC_Os07g01610, LOC_Os07g28790,
LOC_Os04g51420, LOC_Os07g13760, ChrUn.fgenesh.gene.74, LOC_Os09g28170, LOC_Os03g63490, LOC_Os08g07840, LOC_Os04g51410, LOC_Os03g27230, LOC_Os11g11660, LOC_Os04g04380, LOC_Os04g28980, LOC_Os03g46480, LOC_Os06g08960, LOC_Os06g20110, LOC_Os07g43850, LOC_Os09g24850, LOC_Os05g15670, LOC_Os05g11550, LOC_Os02g40340, LOC_Os03g30800, LOC_Os03g60080, LOC_Os11g05590, LOC_Os10g08180, LOC_Os10g41640, LOC_Os11g03990,
LOC_Os04g30410, LOC_Os12g34270, LOC_Os11g41350, LOC_Os03g12610, LOC_Os09g19520, LOC_Os05g38440, LOC_Os08g14920, LOC_Os09g14190, LOC_Os03g53090, LOC_Os05g27290, LOC_Os04g03360, LOC_Os03g50350, LOC_Os02g06870, LOC_Os12g32986, LOC_Os03g56390, LOC_Os01g38460, LOC_Os08g02260, LOC_Os07g02240, LOC_Os01g66230, LOC_Os05g03240, LOC_Os01g42130, LOC_Os10g35580, LOC_Os10g30620, LOC_Os04g55220, LOC_Os11g38280,
LOC_Os01g34900, LOC_Os03g05250, LOC_Os03g03870, LOC_Os07g34920, LOC_Os03g01830, LOC_Os03g10410, LOC_Os07g41014, LOC_Os12g01390, LOC_Os12g07590, LOC_Os09g09310, LOC_Os03g08000, LOC_Os02g57240, LOC_Os06g23540, LOC_Os10g32470, LOC_Os06g09810, LOC_Os06g51370, LOC_Os03g07330, LOC_Os08g32520, LOC_Os10g42448, LOC_Os06g46830, LOC_Os05g01890, LOC_Os10g35010, LOC_Os02g20844, LOC_Os04g26994, LOC_Os07g13780,
LOC_Os07g36190, LOC_Os05g02650, LOC_Os08g45080, LOC_Os01g03070, LOC_Os06g50890, LOC_Os04g40620, LOC_Os01g66020, LOC_Os10g31864, LOC_Os03g48830, LOC_Os11g36300, LOC_Os03g58050, LOC_Os04g39650, LOC_Os03g09950, LOC_Os10g43030, LOC_Os01g12120, LOC_Os12g13290, LOC_Os01g31629, LOC_Os08g37410, LOC_Os10g31900, LOC_Os01g29790, LOC_Os10g29150, LOC_Os10g32550, LOC_Os01g40610, LOC_Os05g27250, LOC_Os02g46350,
LOC_Os11g07800, LOC_Os05g18640, LOC_Os02g53950, LOC_Os07g25980, LOC_Os05g17560, LOC_Os09g02120, LOC_Os09g19430, LOC_Os06g06990, LOC_Os05g10290, LOC_Os06g49140, LOC_Os01g05340, LOC_Os03g14254, LOC_Os11g20260, LOC_Os09g33992, LOC_Os02g49150, LOC_Os02g17590, LOC_Os04g36000, LOC_Os06g45930, LOC_Os11g36900, LOC_Os04g49920, LOC_Os12g39350, LOC_Os10g20730, LOC_Os02g55530, LOC_Os02g20860, LOC_Os07g32412,
LOC_Os09g16000, LOC_Os09g26554, LOC_Os07g28190, LOC_Os12g31790, LOC_Os06g17920, LOC_Os06g28960, LOC_Os07g29580, LOC_Os04g01950, LOC_Os07g38360, LOC_Os12g38110, LOC_Os01g43470, LOC_Os08g34310, LOC_Os08g33720, LOC_Os11g03710, LOC_Os08g04420, LOC_Os07g31410, LOC_Os11g19810, LOC_Os01g21290, LOC_Os01g46720, LOC_Os03g45860, LOC_Os05g04070, LOC_Os08g35760, LOC_Os01g58980, LOC_Os08g31430, LOC_Os10g29650,
LOC_Os01g29030, LOC_Os11g11140, LOC_Os03g13550, LOC_Os06g03270, LOC_Os03g49660, LOC_Os07g16330, LOC_Os03g30660, LOC_Os11g37290, LOC_Os09g31462, LOC_Os04g56910, LOC_Os08g12180, LOC_Os12g30410, LOC_Os03g10420, LOC_Os08g09930, LOC_Os02g12560, LOC_Os03g30430, LOC_Os04g31960, LOC_Os04g42870, LOC_Os08g08630, LOC_Os10g36340, LOC_Os05g30840, LOC_Os09g32380, LOC_Os09g31380, LOC_Os08g22950, LOC_Os10g03270,
LOC_Os10g22130, LOC_Os07g05110, LOC_Os07g15240, LOC_Os11g29750, LOC_Os05g15100, LOC_Os08g02340, LOC_Os11g38890, LOC_Os08g28300, LOC_Os01g35990, LOC_Os01g05180, LOC_Os01g03630, LOC_Os10g30460, LOC_Os01g23770, LOC_Os05g32190, LOC_Os07g37520, LOC_Os07g48480, LOC_Os06g37170, LOC_Os05g47810, LOC_Os10g05250, LOC_Os04g55879, LOC_Os02g56750, LOC_Os08g15620, LOC_Os03g35950, LOC_Os05g19450, LOC_Os05g45230,
LOC_Os04g34970, LOC_Os08g14490, LOC_Os10g26540, LOC_Os10g37650, LOC_Os07g38150, LOC_Os10g03360, LOC_Os12g38380, LOC_Os07g01990, LOC_Os07g28880, LOC_Os11g44030, LOC_Os10g37680, LOC_Os03g46490, LOC_Os08g34990, LOC_Os05g30190, LOC_Os07g32900, LOC_Os05g19610, LOC_Os10g36110, LOC_Os02g36749, LOC_Os02g27290, LOC_Os01g42400, LOC_Os03g02230, LOC_Os02g37510, LOC_Os07g24950, LOC_Os04g01290, LOC_Os10g05520,
LOC_Os12g12610, LOC_Os03g53740, SPO11-1, LOC_Os03g39407, LOC_Os12g25470, LOC_Os01g62860, LOC_Os06g25260, LOC_Os08g10250, LOC_Os12g39510, LOC_Os02g50760, LOC_Os08g40670, LOC_Os11g42000, LOC_Os03g03520, LOC_Os10g12740, LOC_Os01g58850, LOC_Os10g39740, LOC_Os09g20560, LOC_Os09g28940, LOC_Os10g29210, LOC_Os03g18630, LOC_Os08g25830, LOC_Os09g23894, LOC_Os12g43200, LOC_Os12g11670, LOC_Os03g10710,
LOC_Os01g40000, LOC_Os05g43070, LOC_Os01g53079, LOC_Os10g42500, LOC_Os04g56100, LOC_Os08g02400, LOC_Os06g07190, LOC_Os11g18630, LOC_Os06g10920, LOC_Os03g10970, LOC_Os05g09460, LOC_Os08g26860, LOC_Os01g60549, LOC_Os06g04910, LOC_Os12g32200, LOC_Os06g33320, LOC_Os09g29190, LOC_Os03g53880, LOC_Os08g16040, LOC_Os07g41370, LOC_Os09g24890, LOC_Os07g30820, LOC_Os06g12490, LOC_Os09g32300, LOC_Os07g10870,
LOC_Os11g43760, LOC_Os03g02260, LOC_Os02g12939, LOC_Os02g56730, LOC_Os06g32970, LOC_Os04g40130, LOC_Os02g34260, LOC_Os08g37080, LOC_Os07g38690, LOC_Os06g42040, LOC_Os11g14850, LOC_Os04g40880, LOC_Os03g08630, LOC_Os01g06340, LOC_Os04g30650, ChrUn.fgenesh.gene.65, LOC_Os12g10180, LOC_Os02g56130, LOC_Os10g12090, LOC_Os05g43720, LOC_Os03g59930, LOC_Os09g08350, LOC_Os03g50220, LOC_Os02g24090, LOC_Os05g06830,
LOC_Os12g31660, LOC_Os09g29740, LOC_Os02g48670, LOC_Os11g32620, LOC_Os03g03930, LOC_Os10g28790, LOC_Os08g20359, LOC_Os03g04150, LOC_Os05g45320, LOC_Os11g07470, LOC_Os06g17730, LOC_Os09g12270, LOC_Os07g01114, LOC_Os01g68400, LOC_Os07g30240, LOC_Os11g37400, LOC_Os03g25140, LOC_Os11g36460, LOC_Os09g06880, LOC_Os03g02090, LOC_Os09g33650, LOC_Os10g20390, LOC_Os01g67720, LOC_Os08g15420, LOC_Os09g15810,
LOC_Os09g10160, LOC_Os03g54930, LOC_Os04g42730, LOC_Os02g35830, LOC_Os05g35900, LOC_Os08g28730, LOC_Os02g28850, LOC_Os12g13110, LOC_Os01g18730, LOC_Os02g27960, LOC_Os12g14150, LOC_Os03g24260, LOC_Os01g08180, LOC_Os08g38340, LOC_Os09g02230, LOC_Os10g09900, LOC_Os03g38010, LOC_Os04g14850, LOC_Os10g40190, LOC_Os06g15240, LOC_Os12g13450, LOC_Os01g57370, LOC_Os05g16250, LOC_Os03g57280, LOC_Os07g24970,
LOC_Os11g46300, LOC_Os08g42540, LOC_Os07g28290, LOC_Os01g50040, LOC_Os12g07870, LOC_Os01g39960, LOC_Os05g48540, LOC_Os02g17610, LOC_Os05g35080, LOC_Os11g32390, LOC_Os08g29950, LOC_Os07g18480, LOC_Os06g20530, LOC_Os05g06280, LOC_Os03g30680, LOC_Os03g45670, LOC_Os06g32440, LOC_Os11g34100, LOC_Os06g48210, LOC_Os04g35580, LOC_Os06g29710, LOC_Os11g02020, LOC_Os01g74610, LOC_Os04g16160, LOC_Os10g33850,
LOC_Os01g12610, LOC_Os02g51410, LOC_Os09g01940, LOC_Os01g73750, LOC_Os12g40970, LOC_Os02g55090, LOC_Os03g51040, LOC_Os02g41520, LOC_Os09g39540, LOC_Os08g35830, LOC_Os09g26170, LOC_Os05g34470, LOC_Os12g29500, LOC_Os03g07370, LOC_Os07g22070, LOC_Os10g08940, LOC_Os09g32500, LOC_Os03g45980, LOC_Os12g14132, LOC_Os07g04570, LOC_Os07g18710, LOC_Os10g29060, LOC_Os11g31110, LOC_Os05g47650, LOC_Os06g41890,
LOC_Os08g44980, LOC_Os01g41340, LOC_Os02g25920, LOC_Os02g44599, LOC_Os08g36790, LOC_Os07g05690, LOC_Os06g29190, LOC_Os09g15620, LOC_Os06g30030, LOC_Os03g12820, LOC_Os05g19010, LOC_Os06g07620, LOC_Os05g49050, LOC_Os02g33730, LOC_Os11g02920, LOC_Os06g04410, LOC_Os09g07480, LOC_Os08g43380, LOC_Os06g42330, LOC_Os06g08460, LOC_Os07g48190, LOC_Os07g10250, LOC_Os05g42200, LOC_Os03g37984, LOC_Os09g18520,
LOC_Os06g42900, LOC_Os04g47912, LOC_Os07g18090, LOC_Os11g24990, LOC_Os12g26460, LOC_Os02g30490, LOC_Os01g68545, LOC_Os05g13570, LOC_Os03g10160, LOC_Os07g01380, LOC_Os01g60760, LOC_Os06g07160, LOC_Os10g01840, LOC_Os09g28850, LOC_Os01g05460, LOC_Os04g34220, LOC_Os01g09260, LOC_Os04g02140, LOC_Os02g40850, LOC_Os08g05970, LOC_Os12g32470, LOC_Os02g01990, LOC_Os04g16670, LOC_Os08g37280, LOC_Os03g21930,
LOC_Os12g10240, LOC_Os10g01310, LOC_Os11g39770, LOC_Os11g42410, LOC_Os01g45780, LOC_Os03g18000, LOC_Os10g25300, LOC_Os03g56410, LOC_Os06g47300, LOC_Os06g01460, LOC_Os03g50510, LOC_Os06g38370, LOC_Os01g39170, LOC_Os08g37260, LOC_Os01g31480, LOC_Os01g19490, LOC_Os02g07310, LOC_Os12g08030, LOC_Os07g34730, LOC_Os06g26020, LOC_Os09g36900, LOC_Os01g41550, LOC_Os05g11030, LOC_Os07g42895, LOC_Os02g30050,
LOC_Os06g04510, LOC_Os04g07310, LOC_Os10g16740, LOC_Os10g29810, LOC_Os05g38210, LOC_Os07g30620, LOC_Os08g32610, LOC_Os01g67750, LOC_Os04g19790, LOC_Os08g23700, LOC_Os04g18130, LOC_Os10g09290, LOC_Os05g05870, LOC_Os04g31000, LOC_Os10g09450, LOC_Os07g35220, LOC_Os08g41930, LOC_Os08g45050, LOC_Os01g70050, LOC_Os08g11890, LOC_Os01g53810, LOC_Os02g04490, LOC_Os06g40240, LOC_Os02g40220, LOC_Os02g10670,
LOC_Os08g35840, LOC_Os01g19780, LOC_Os08g29430, LOC_Os01g12180, LOC_Os02g27610, LOC_Os06g51500, LOC_Os03g43980, LOC_Os11g08640, LOC_Os01g67350, LOC_Os12g34380, LOC_Os07g04310, LOC_Os08g22012, LOC_Os04g21130, LOC_Os10g26180, LOC_Os03g16460, LOC_Os05g07250, LOC_Os06g46870, LOC_Os02g09650, LOC_Os01g43560, LOC_Os03g04520, LOC_Os02g52380, LOC_Os03g53320, LOC_Os01g70800, LOC_Os05g07690, LOC_Os12g01150,
LOC_Os09g04030, LOC_Os05g47520, LOC_Os10g29020, LOC_Os09g39380, LOC_Os10g35170, LOC_Os12g01100, LOC_Os08g12040, LOC_Os02g09810, LOC_Os07g43820, LOC_Os02g13740, LOC_Os01g04780, LOC_Os01g08970, LOC_Os05g18840, LOC_Os07g21990, LOC_Os07g42160, LOC_Os07g42632, LOC_Os12g30340, LOC_Os02g52480, LOC_Os06g39460, LOC_Os11g46010, LOC_Os06g40390, LOC_Os02g50000, LOC_Os06g41030, LOC_Os02g42090, LOC_Os03g17520,
LOC_Os12g11530, LOC_Os11g35240, LOC_Os05g03910, LOC_Os03g53580, LOC_Os05g43650, LOC_Os12g12560, LOC_Os10g09880, LOC_Os12g33050, LOC_Os09g39360, LOC_Os10g26480, LOC_Os12g16790, LOC_Os02g56014, LOC_Os05g16360, LOC_Os06g17570, LOC_Os01g54030, LOC_Os02g28100, LOC_Os01g13800, LOC_Os06g30940, LOC_Os01g67134, LOC_Os04g25470, LOC_Os02g45240, LOC_Os03g60900, LOC_Os03g25190, LOC_Os02g18820, LOC_Os12g18630,
LOC_Os04g36610, LOC_Os04g10650, LOC_Os03g61680, LOC_Os05g31560, LOC_Os02g01610, LOC_Os02g14890, LOC_Os01g43500, LOC_Os03g31190, LOC_Os11g39890, LOC_Os03g23980, LOC_Os09g25390, LOC_Os12g06060, LOC_Os07g16180, LOC_Os08g02904, LOC_Os07g28590, LOC_Os06g10220, LOC_Os02g26440, LOC_Os11g04090, LOC_Os01g72205, LOC_Os03g60540, LOC_Os11g07820, LOC_Os01g70920, LOC_Os06g43110, LOC_Os05g02190, LOC_Os03g21600,
LOC_Os01g29550, LOC_Os12g12190, LOC_Os11g04740, LOC_Os01g24770, LOC_Os11g04650, LOC_Os03g04590, LOC_Os11g02480, LOC_Os11g42910, LOC_Os12g29830, LOC_Os03g19800, LOC_Os01g32810, LOC_Os08g42820, LOC_Os07g07140, LOC_Os03g28060, LOC_Os02g49960, LOC_Os12g02105, LOC_Os10g05360, LOC_Os11g12390, LOC_Os05g43670, LOC_Os12g42044, LOC_Os10g33770, LOC_Os09g36619, LOC_Os03g49330, LOC_Os08g08260, LOC_Os06g15750,
LOC_Os06g31230, LOC_Os12g38980, LOC_Os11g10850, LOC_Os03g21020, LOC_Os10g39900, LOC_Os02g13970, LOC_Os03g48370, LOC_Os01g03410, LOC_Os01g24280, LOC_Os12g25870, LOC_Os10g21920, LOC_Os03g33800, LOC_Os10g34602, LOC_Os11g34910, LOC_Os01g31760, LOC_Os10g11520, LOC_Os01g72410, LOC_Os12g06910, LOC_Os12g09470, LOC_Os10g33070, LOC_Os09g35720, LOC_Os02g45150, LOC_Os08g40110, LOC_Os03g63250, LOC_Os10g33450,
LOC_Os11g02810, LOC_Os12g37610, LOC_Os12g24150, LOC_Os07g14880, LOC_Os03g40170, LOC_Os02g39170, LOC_Os04g58780, LOC_Os01g59080, LOC_Os06g39500, LOC_Os08g02140, LOC_Os02g11740, LOC_Os11g03760, LOC_Os07g17360, LOC_Os05g48240, LOC_Os12g05970, LOC_Os01g24190, LOC_Os03g63500, LOC_Os12g32499, LOC_Os03g31690, LOC_Os01g45510, LOC_Os02g03260, LOC_Os07g16210, LOC_Os10g25810, LOC_Os02g58520, LOC_Os03g25820,
LOC_Os05g43880, LOC_Os04g26520, LOC_Os02g49530, LOC_Os08g38380, LOC_Os05g08450, LOC_Os09g27190, LOC_Os05g01470, LOC_Os01g29210, LOC_Os08g23030, LOC_Os04g21990, LOC_Os05g23398, LOC_Os09g19650, LOC_Os04g15780, LOC_Os05g31420, LOC_Os03g03949, LOC_Os11g08225, LOC_Os09g07620, LOC_Os06g10060, LOC_Os05g34910, LOC_Os05g12808, LOC_Os10g25620, LOC_Os01g31590, LOC_Os06g12840, LOC_Os01g74540, LOC_Os03g22780,
LOC_Os10g37070, LOC_Os12g02880, LOC_Os09g28190, LOC_Os11g20170, LOC_Os05g48180, LOC_Os01g43860, LOC_Os08g19374, LOC_Os05g49800, LOC_Os02g54860, LOC_Os07g36390, LOC_Os05g32270, LOC_Os09g02630, LOC_Os09g01320, LOC_Os01g23060, LOC_Os12g18010, LOC_Os12g36770, LOC_Os02g12130, LOC_Os11g35900, LOC_Os06g47680, LOC_Os01g12464, LOC_Os06g31520, LOC_Os10g11150, LOC_Os11g02210, LOC_Os03g46500, LOC_Os02g50580,
LOC_Os12g35220, LOC_Os09g03110, LOC_Os07g31200, LOC_Os02g08380, LOC_Os07g12770, LOC_Os06g29380, LOC_Os12g01030, LOC_Os02g10794, LOC_Os12g19600, LOC_Os05g02490, LOC_Os05g13370, LOC_Os06g41650, LOC_Os08g31120, LOC_Os08g28790, LOC_Os08g38730, LOC_Os07g25310, LOC_Os10g24090, LOC_Os08g25760, LOC_Os08g14900, LOC_Os01g73210, LOC_Os08g05020, LOC_Os04g06560, LOC_Os09g04060, LOC_Os01g53940, LOC_Os08g05660,
LOC_Os09g38020, LOC_Os02g13770, LOC_Os07g02070, LOC_Os10g27274, LOC_Os11g05980, LOC_Os08g35120, LOC_Os05g23610, LOC_Os05g16160, LOC_Os09g30466, LOC_Os10g27330, LOC_Os08g10620, LOC_Os07g37060, LOC_Os05g41670, LOC_Os02g50150, LOC_Os06g09240, LOC_Os06g11870, LOC_Os12g43830, LOC_Os09g29370, LOC_Os03g41920, LOC_Os06g20030, LOC_Os10g05210, LOC_Os04g40520, LOC_Os11g44790, LOC_Os07g09660, LOC_Os02g35590,
LOC_Os10g38680, LOC_Os04g29630, LOC_Os11g35830, LOC_Os05g43130, LOC_Os08g45110, LOC_Os12g10100, LOC_Os03g58890, LOC_Os07g12600, LOC_Os08g06560, LOC_Os08g09110, LOC_Os08g34340, LOC_Os07g15700, LOC_Os10g24450, LOC_Os03g18830, LOC_Os09g31350, LOC_Os10g12804, LOC_Os06g32500, LOC_Os04g28270, LOC_Os07g17060, LOC_Os05g33010, LOC_Os08g25460, LOC_Os05g43400, LOC_Os01g05540, LOC_Os02g13130, LOC_Os09g11770,
LOC_Os03g63550, LOC_Os02g24660, LOC_Os11g40760, LOC_Os05g07000, LOC_Os07g43604, LOC_Os03g32660, LOC_Os05g23040, LOC_Os11g06010, LOC_Os11g26860, LOC_Os01g01410, LOC_Os05g49470, LOC_Os02g33020, LOC_Os06g43070, LOC_Os09g02830, LOC_Os05g30590, LOC_Os01g42410, LOC_Os03g43430, LOC_Os09g32020, LOC_Os11g04570, LOC_Os10g19919, LOC_Os11g07600, LOC_Os07g17689, LOC_Os07g26540, LOC_Os10g21160, LOC_Os02g45470,
LOC_Os04g18490, LOC_Os12g43480, LOC_Os04g57790, LOC_Os07g23440, LOC_Os03g16718, LOC_Os04g32100, LOC_Os06g30250, LOC_Os06g07780, LOC_Os01g14960, LOC_Os01g34470, LOC_Os12g42950, LOC_Os02g42390, LOC_Os11g04200, LOC_Os03g33177, LOC_Os08g16610, LOC_Os11g43240, LOC_Os06g38840, LOC_Os01g08590, LOC_Os06g11640, LOC_Os10g34884, LOC_Os06g11080, LOC_Os01g65090, LOC_Os03g42860, LOC_Os10g18520, LOC_Os03g44810,
LOC_Os05g08790, LOC_Os02g27900, LOC_Os05g32930, LOC_Os03g22120, LOC_Os03g48000, LOC_Os01g07500, LOC_Os06g47560, LOC_Os02g39220, LOC_Os06g19730, LOC_Os02g48160, LOC_Os03g26430, LOC_Os02g07490, LOC_Os07g48960, LOC_Os03g14190, LOC_Os12g36640, LOC_Os10g39932, LOC_Os04g14210, LOC_Os04g34984, LOC_Os01g49350, LOC_Os12g38730, LOC_Os09g23290, LOC_Os08g42110, LOC_Os09g37958, LOC_Os05g11210, LOC_Os11g34120,
LOC_Os06g35574, LOC_Os08g40000, LOC_Os03g07970, LOC_Os02g30960, LOC_Os04g13550, LOC_Os02g37050, LOC_Os02g09280, LOC_Os02g03140, LOC_Os12g25440, LOC_Os08g21370, LOC_Os02g35530, LOC_Os11g02800, LOC_Os12g29970, LOC_Os04g50212, LOC_Os04g05840, LOC_Os08g41940, LOC_Os06g30620, LOC_Os04g06650, LOC_Os05g19040, LOC_Os09g14170, LOC_Os01g17160, LOC_Os07g46410, LOC_Os07g42470, LOC_Os06g19540, LOC_Os10g19080,
LOC_Os03g39350, LOC_Os06g03430, LOC_Os05g20910, LOC_Os02g15240, LOC_Os10g40390, LOC_Os04g40460, LOC_Os06g41980, LOC_Os03g15560, LOC_Os07g03230, LOC_Os12g03190, LOC_Os01g47670, LOC_Os09g36820, LOC_Os07g47480, LOC_Os05g48422, LOC_Os05g50850, LOC_Os03g64150, LOC_Os08g17100, LOC_Os03g17920, LOC_Os03g62490, LOC_Os02g13760, LOC_Os07g46440, LOC_Os10g33275, LOC_Os11g25030, LOC_Os07g17900, LOC_Os08g24330,
LOC_Os08g40570, LOC_Os02g01355, LOC_Os01g52060, LOC_Os06g15550, LOC_Os10g39790, LOC_Os03g62360, LOC_Os01g16020, LOC_Os11g32090, LOC_Os09g01580, LOC_Os08g34740, LOC_Os03g24250, LOC_Os05g06150, LOC_Os10g04610, ChrSy.fgenesh.gene.89, LOC_Os04g11590, LOC_Os08g36270, LOC_Os05g45280, LOC_Os01g45120, LOC_Os11g41550, LOC_Os10g08400, LOC_Os06g36630, LOC_Os02g21680, LOC_Os07g49410, LOC_Os05g50370, LOC_Os08g15170,
LOC_Os04g24360, LOC_Os10g42280, LOC_Os12g19840, LOC_Os03g13640, LOC_Os05g11380, LOC_Os12g20050, LOC_Os05g37510, LOC_Os04g18780, LOC_Os07g11580, LOC_Os10g16430, LOC_Os03g15230, LOC_Os01g53830, LOC_Os07g07320, LOC_Os08g03120, LOC_Os10g09150, LOC_Os12g15510, LOC_Os12g21690, LOC_Os04g40840, LOC_Os11g26530, LOC_Os12g04490, LOC_Os12g03710, LOC_Os03g48050, LOC_Os12g06860, LOC_Os07g34180, LOC_Os12g31210,
LOC_Os12g13824, LOC_Os03g43100, LOC_Os01g68420, LOC_Os01g68230, LOC_Os07g25130, LOC_Os02g16680, LOC_Os08g14250, LOC_Os04g17200, LOC_Os01g73120, LOC_Os04g37930, LOC_Os05g49940, RPL7A-1, LOC_Os06g38150, LOC_Os02g58220, LOC_Os11g03740, LOC_Os04g05750, LOC_Os04g35660, LOC_Os03g21050, LOC_Os07g32990, LOC_Os01g34260, LOC_Os08g21180, LOC_Os11g44290, LOC_Os12g42930, LOC_Os06g44240, LOC_Os05g17230,
LOC_Os01g05550, LOC_Os09g05030, LOC_Os04g29860, LOC_Os01g43390, LOC_Os01g41390, LOC_Os12g38450, LOC_Os06g50910, LOC_Os10g11220, LOC_Os03g62220, LOC_Os06g12290, LOC_Os05g18870, LOC_Os03g29910, LOC_Os03g37710, LOC_Os12g23110, LOC_Os08g02354, LOC_Os09g04670, LOC_Os12g25810, LOC_Os10g09740, LOC_Os06g20740, LOC_Os07g19330, LOC_Os07g09480, LOC_Os10g24480, LOC_Os07g19400, LOC_Os03g60180, LOC_Os03g27040,
LOC_Os04g35250, LOC_Os01g36090, LOC_Os05g19120, LOC_Os12g05370, LOC_Os10g10960, LOC_Os12g37830, LOC_Os07g48850, LOC_Os01g06910, LOC_Os05g31700, LOC_Os10g05240, LOC_Os04g54910, LOC_Os10g35070, LOC_Os07g05050, LOC_Os04g14470, LOC_Os12g08980, LOC_Os12g02930, LOC_Os03g03210, LOC_Os05g16810, LOC_Os06g13050, LOC_Os02g10820, LOC_Os11g29350, LOC_Os07g10370, LOC_Os03g51495, LOC_Os04g33130, LOC_Os03g25250,
LOC_Os04g47370, LOC_Os07g11000, LOC_Os05g24000, LOC_Os11g38180, LOC_Os11g26080, LOC_Os03g30150, LOC_Os06g41870, LOC_Os11g31200, LOC_Os07g29380, LOC_Os02g17250, LOC_Os12g35890, LOC_Os08g19310, LOC_Os11g39618, LOC_Os09g39590, LOC_Os04g45360, LOC_Os03g41690, LOC_Os08g32680, LOC_Os04g02470, LOC_Os05g02320, LOC_Os05g45070, LOC_Os03g41879, LOC_Os04g56360, LOC_Os07g35300, LOC_Os08g16930, LOC_Os01g49960,
LOC_Os02g42710, LOC_Os04g09330, LOC_Os07g09370, LOC_Os03g55240, LOC_Os01g31810, LOC_Os08g43600, LOC_Os08g04440, LOC_Os03g18420, LOC_Os07g45000, LOC_Os01g14800, LOC_Os10g41810, LOC_Os02g27580, LOC_Os01g62740, LOC_Os05g20060, LOC_Os09g18060, LOC_Os01g70320, LOC_Os06g22130, LOC_Os07g05320, LOC_Os04g32180, LOC_Os03g33990, LOC_Os05g17790, LOC_Os07g37190, LOC_Os04g44290, LOC_Os05g40800, LOC_Os12g06110,
LOC_Os01g52880, LOC_Os07g38390, LOC_Os03g46070, LOC_Os01g06290, LOC_Os02g04430, LOC_Os08g17170, LOC_Os12g13900, LOC_Os04g17220, LOC_Os08g23240, LOC_Os01g01019, LOC_Os01g56590, LOC_Os10g23310, LOC_Os03g53280, LOC_Os07g30540, LOC_Os12g23450, LOC_Os11g19864, LOC_Os07g04390, LOC_Os06g51180, LOC_Os01g20850, LOC_Os07g05180, LOC_Os07g40070, LOC_Os03g37680, LOC_Os10g31760, LOC_Os05g46560, LOC_Os07g25430,
LOC_Os07g16540, LOC_Os02g49640, LOC_Os05g11120, LOC_Os07g01580, LOC_Os12g23210, LOC_Os05g16010, LOC_Os03g46052, LOC_Os02g05050, LOC_Os10g13360, LOC_Os05g31830, LOC_Os01g22560, LOC_Os06g49200, LOC_Os04g46610, LOC_Os05g13960, LOC_Os12g26570, LOC_Os03g57090, LOC_Os12g12664, LOC_Os01g14890, LOC_Os03g62770, LOC_Os08g17770, LOC_Os04g04290, LOC_Os08g08860, LOC_Os02g22374, LOC_Os06g31760, LOC_Os05g45570,
LOC_Os04g42580, LOC_Os01g23480, LOC_Os12g03720, LOC_Os09g31180, LOC_Os07g47194, LOC_Os01g23380, LOC_Os07g49460, LOC_Os10g30850, LOC_Os04g18980, LOC_Os03g32200, LOC_Os06g20060, LOC_Os02g35220, LOC_Os02g54470, LOC_Os09g21720, LOC_Os05g10220, LOC_Os01g09660, LOC_Os02g38480, LOC_Os08g05010, LOC_Os05g38390, LOC_Os11g24210, LOC_Os04g58220, LOC_Os12g36980, LOC_Os02g05070, LOC_Os07g01190, LOC_Os03g19690,
LOC_Os09g35670, LOC_Os06g42290, LOC_Os04g48320, LOC_Os01g18660, LOC_Os07g13460, LOC_Os12g37160, LOC_Os12g15222, LOC_Os04g27840, LOC_Os04g09790, LOC_Os11g48010, LOC_Os10g12380, LOC_Os12g32260, LOC_Os05g51080, LOC_Os01g01930, LOC_Os10g28840, LOC_Os04g57430, LOC_Os03g62110, LOC_Os03g22960, LOC_Os03g46190, LOC_Os04g51770, LOC_Os03g17850, LOC_Os01g12304, LOC_Os02g48130, LOC_Os10g26630, LOC_Os11g44700,
LOC_Os07g47470, LOC_Os02g26080, LOC_Os09g20530, LOC_Os02g43912, LOC_Os03g37900, LOC_Os04g24000, LOC_Os11g21870, LOC_Os02g25750, LOC_Os09g12990, LOC_Os02g43810, LOC_Os08g23440, LOC_Os03g45010, LOC_Os06g32630, LOC_Os10g28130, LOC_Os05g06250, LOC_Os12g34850, LOC_Os05g07100, LOC_Os05g32090, LOC_Os04g13710, LOC_Os01g73260, LOC_Os11g13880, LOC_Os04g01330, LOC_Os04g19030, LOC_Os09g11550, LOC_Os08g08840,
LOC_Os06g15330, LOC_Os12g41880, LOC_Os12g30500, LOC_Os12g35580, LOC_Os04g31140, LOC_Os07g45250, LOC_Os09g15510, LOC_Os07g12270, LOC_Os02g48090, LOC_Os05g44780, LOC_Os06g06710, LOC_Os11g09060, LOC_Os07g43540, LOC_Os03g34020, LOC_Os11g26795, LOC_Os03g07590, LOC_Os12g41370, LOC_Os12g41830, LOC_Os06g34930, LOC_Os08g27660, LOC_Os11g24420, LOC_Os01g27910, LOC_Os08g36810, LOC_Os03g47910, LOC_Os07g45560,
LOC_Os05g27480, LOC_Os06g44900, LOC_Os11g39780, LOC_Os12g23520, LOC_Os02g13320, LOC_Os10g10680, LOC_Os02g46820, LOC_Os12g10450, LOC_Os05g15300, LOC_Os05g05970, LOC_Os07g29570, LOC_Os06g50090, LOC_Os06g01070, LOC_Os04g24240, LOC_Os11g05140, LOC_Os03g37869, LOC_Os02g56740, LOC_Os10g28410, LOC_Os10g40290, LOC_Os03g20590, LOC_Os09g27040, LOC_Os05g13480, LOC_Os01g28200, LOC_Os07g08860, LOC_Os05g16110,
LOC_Os02g36280, LOC_Os07g45830, LOC_Os09g30410, LOC_Os03g37250, LOC_Os06g37830, LOC_Os11g39060, LOC_Os09g15560, LOC_Os02g43380, LOC_Os05g35540, LOC_Os12g06090, LOC_Os04g30430, LOC_Os07g10380, LOC_Os04g55210, LOC_Os08g38350, LOC_Os05g48900, LOC_Os08g39710, LOC_Os02g47120, LOC_Os01g36600, LOC_Os03g30870, LOC_Os03g37620, LOC_Os10g38570, LOC_Os03g36419, LOC_Os08g31600, LOC_Os08g13900, LOC_Os01g53060,
LOC_Os03g32590, LOC_Os09g23410, LOC_Os01g73550, LOC_Os10g22960, LOC_Os03g55000, LOC_Os04g15680, LOC_Os08g30810, LOC_Os12g33320, LOC_Os11g10500, LOC_Os04g13610, LOC_Os10g21060, LOC_Os07g13900, LOC_Os11g35110, LOC_Os11g35940, LOC_Os10g34450, LOC_Os12g30610, LOC_Os05g01310, LOC_Os06g23930, LOC_Os05g14040, LOC_Os10g27150, LOC_Os09g28920, LOC_Os06g25960, LOC_Os01g33900, LOC_Os03g54880, LOC_Os09g17740,
LOC_Os01g61690, LOC_Os07g36250, LOC_Os10g03300, LOC_Os06g33530, LOC_Os12g43620, LOC_Os01g54360, LOC_Os04g36720, LOC_Os01g69990, LOC_Os03g30770, LOC_Os10g20700, LOC_Os02g09780, LOC_Os05g50930, LOC_Os06g51200, LOC_Os12g42340, LOC_Os08g32290, LOC_Os05g05220, LOC_Os07g24498, LOC_Os01g43060, LOC_Os01g21860, LOC_Os07g33520, LOC_Os01g56670, LOC_Os04g13280, LOC_Os03g36390, LOC_Os05g14660, LOC_Os07g40390,
LOC_Os03g07800, LOC_Os06g02330, LOC_Os06g48040, LOC_Os11g01010, LOC_Os05g30830, LOC_Os01g71250, LOC_Os04g56350, LOC_Os03g18700, LOC_Os03g52970, LOC_Os08g02200, LOC_Os06g08350, LOC_Os03g21660, LOC_Os02g07810, LOC_Os01g22630, LOC_Os10g31930, LOC_Os01g74180, LOC_Os08g06330, LOC_Os07g44740, LOC_Os02g56160, LOC_Os03g04350, LOC_Os10g41790, LOC_Os03g02790, LOC_Os11g39110, LOC_Os10g26850, LOC_Os02g32540,
LOC_Os01g25650, LOC_Os03g18270, LOC_Os01g61420, LOC_Os01g21750, LOC_Os11g39840, LOC_Os11g04420, LOC_Os04g04930, LOC_Os07g41380, LOC_Os10g20200, LOC_Os01g41210, LOC_Os04g35650, LOC_Os04g43590, LOC_Os02g09210, LOC_Os05g18120, LOC_Os06g11370, LOC_Os01g08330, LOC_Os12g34854, LOC_Os01g54630, LOC_Os12g21784, LOC_Os02g32270, LOC_Os04g14320, LOC_Os06g20440, LOC_Os11g07900, LOC_Os06g03350, LOC_Os06g37880,
LOC_Os04g40475, LOC_Os02g17370, LOC_Os05g06510, LOC_Os08g12670, LOC_Os01g31920, LOC_Os09g12540, LOC_Os02g43750, LOC_Os12g20410, LOC_Os08g05050, LOC_Os01g27030, LOC_Os06g39280, LOC_Os07g48570, LOC_Os10g06890, LOC_Os12g27550, LOC_Os12g32050, LOC_Os07g02740, LOC_Os06g30020, LOC_Os12g18790, LOC_Os01g19160, LOC_Os07g14680, LOC_Os03g11160, LOC_Os04g13240, LOC_Os07g12890, LOC_Os11g39350, LOC_Os01g50100,
LOC_Os09g22480, LOC_Os04g40750, LOC_Os12g33070, LOC_Os07g28900, LOC_Os11g40330, LOC_Os03g15470, LOC_Os03g05890, LOC_Os01g09310, LOC_Os01g10560, LOC_Os08g25390, LOC_Os12g18280, LOC_Os09g23660, LOC_Os08g41720, LOC_Os05g50700, LOC_Os04g39660, LOC_Os07g48000, LOC_Os11g16430, LOC_Os06g47140, LOC_Os03g49570, LOC_Os09g36050, LOC_Os04g16950, LOC_Os09g06800, LOC_Os10g32690, LOC_Os12g42120, LOC_Os06g40010,
LOC_Os03g17340, LOC_Os07g32040, LOC_Os03g37050, LOC_Os09g38600, LOC_Os04g37510, LOC_Os05g44650, LOC_Os09g03850, LOC_Os02g16510, LOC_Os07g03260, LOC_Os04g50660, LOC_Os10g35460, LOC_Os09g38740, LOC_Os01g08464, LOC_Os01g67170, LOC_Os11g31440, LOC_Os02g57100, LOC_Os11g47870, LOC_Os12g40460, LOC_Os07g45100, LOC_Os07g46300, LOC_Os05g05810, LOC_Os03g18190, LOC_Os04g46310, LOC_Os11g14090, LOC_Os11g01100,
LOC_Os11g13400, LOC_Os07g45140, LOC_Os09g07390, LOC_Os07g40120, LOC_Os01g42490, LOC_Os07g18050, LOC_Os11g45140, LOC_Os06g49350, LOC_Os05g41740, LOC_Os01g36772, LOC_Os07g02120, LOC_Os08g35050, LOC_Os02g11850, LOC_Os12g40750, LOC_Os06g35524, LOC_Os06g06470, LOC_Os09g36650, LOC_Os06g09930, LOC_Os10g30420, LOC_Os01g09110, LOC_Os01g70450, LOC_Os05g05470, LOC_Os02g09540, LOC_Os11g10540, LOC_Os07g25220,
LOC_Os01g42960, LOC_Os02g22600, LOC_Os04g24070, LOC_Os10g27180, LOC_Os03g01430, LOC_Os06g39640, LOC_Os03g05900, LOC_Os02g56480, LOC_Os08g04120, LOC_Os05g12130, LOC_Os01g72940, LOC_Os02g53440, LOC_Os06g16150, LOC_Os04g12620, LOC_Os02g20140, LOC_Os11g13840, LOC_Os07g47790, LOC_Os04g26350, LOC_Os03g21540, LOC_Os07g01870, LOC_Os03g29630, LOC_Os04g43050, LOC_Os03g25260, LOC_Os02g48280, LOC_Os07g44299,
LOC_Os07g35710, LOC_Os06g08320, LOC_Os08g41810, LOC_Os05g03400, LOC_Os03g08450, LOC_Os02g12490, LOC_Os06g35270, LOC_Os07g34006, LOC_Os08g25340, LOC_Os04g38850, LOC_Os08g43120, LOC_Os03g19300, LOC_Os03g58410, LOC_Os11g38140, LOC_Os04g38000, LOC_Os11g21910, LOC_Os07g35030, LOC_Os10g25220, LOC_Os05g24530, LOC_Os08g09650, LOC_Os05g44030, LOC_Os06g20354, LOC_Os06g24640, LOC_Os01g67430, LOC_Os07g28690,
LOC_Os03g59630, LOC_Os12g09330, LOC_Os02g55070, LOC_Os07g47640, LOC_Os04g33460, ChrUn.fgenesh.gene.79, LOC_Os04g36850, LOC_Os12g42540, LOC_Os01g12090, LOC_Os09g09380, LOC_Os07g02950, LOC_Os05g06910, LOC_Os01g34230, LOC_Os04g53660, LOC_Os12g17230, LOC_Os07g17780, LOC_Os09g03250, LOC_Os03g47754, LOC_Os03g10360, LOC_Os02g18064, LOC_Os10g34200, LOC_Os02g05140, LOC_Os10g38920, LOC_Os03g13770, LOC_Os06g09080,
LOC_Os04g18400, LOC_Os04g46580, LOC_Os03g56610, LOC_Os05g36150, LOC_Os09g26750, LOC_Os01g57480, LOC_Os02g44900, LOC_Os01g67210, LOC_Os01g47610, LOC_Os02g25950, LOC_Os03g29990, LOC_Os12g37110, LOC_Os04g17590, LOC_Os06g34540, LOC_Os07g45810, LOC_Os06g47320, LOC_Os09g14260, LOC_Os06g47830, LOC_Os04g02790, LOC_Os11g05556, LOC_Os07g16980, LOC_Os01g09140, LOC_Os11g28460, LOC_Os04g54660, LOC_Os02g28460
